One subsystem of EMBL GEMs Pseudomonas hussainii JCM 19513, a genome-scale metabolic model of Pseudomonas hussainii JCM 19513: 25 reactions and 9 genes.
The model file names no subsystems; reactions are grouped by the subsystem or pathway that their identifiers have in BiGG, VMH, KEGG or MetaCyc, so a group may be only a fragment of its pathway.

1. 1,4-alpha-D-glucan transport via diffusion (extracellular to periplasm) irreversible, EC 2.4.1.161
   1,4-alpha-D-glucan [extracellular space] → 1,4-alpha-D-glucan [periplasm]
   Genes: WP_074866182.1

2. 3,4DHBZt2
   3,4-Dihydroxybenzoate [extracellular space] ⇌ 3,4-Dihydroxybenzoate [periplasm]
   Genes: WP_071870783.1

3. Arsenate transporter (extracellular to periplasm)
   Arsenate [extracellular space] ⇌ Arsenate [periplasm]
   Genes: WP_071872899.1 or WP_074870138.1

4. Benzoate transport via diffusion (extracellular to periplasm)
   Benzoate [extracellular space] ⇌ Benzoate [periplasm]
   Genes: WP_071872899.1 or WP_074867031.1 or WP_074870138.1

5. Fatty acid (dodecanoate) transport via facilitated irreversible diffusion (extracellular to periplasm)
   Dodecanoate (n-C12:0) [extracellular space] → Dodecanoate (n-C12:0) [periplasm]
   Genes: WP_074867805.1

6. Fe-enterobactin transport via ton system (extracellular)
   Fe-enterobactin [extracellular space] + H+ [periplasm] → H+ [cytosol] + Fe-enterobactin [periplasm]

7. Guanine transport via diffusion (extracellular to periplasm)
   Guanine [extracellular space] ⇌ Guanine [periplasm]
   Genes: WP_071872899.1 or WP_074870138.1

8. Hexadecanoate transport via facilitated irreversible diffusion (extracellular to periplasm)
   Hexadecanoate (n-C16:0) [extracellular space] → Hexadecanoate (n-C16:0) [periplasm]
   Genes: WP_074867805.1

9. Hexadecenoate transport via facilitated irreversible diffusion (extracellular to periplasm)
   Hexadecenoate (n-C16:1) [extracellular space] → Hexadecenoate (n-C16:1) [periplasm]
   Genes: WP_074867805.1

10. 4-hydroxyphenylacetate transport via diffusion (extracellular to periplasm)
   4-Hydroxyphenylacetate [extracellular space] ⇌ 4-Hydroxyphenylacetate [periplasm]

11. Isobutyrate transport via diffusion (extracellular to periplasm)
   Isobutyrate [extracellular space] ⇌ Isobutyrate [periplasm]
   Genes: WP_071872899.1 or WP_074870138.1

12. Maltohexaose transport via diffusion (extracellular to periplasm) irreversible
   Maltohexaose [extracellular space] → Maltohexaose [periplasm]
   Genes: WP_074866182.1

13. MaltopentaoseMaltotriose transport via diffusion (extracellular to periplasm) irreversible
   Maltopentaose [extracellular space] → Maltopentaose [periplasm]
   Genes: WP_074866182.1

14. MaltoseMaltotriose transport via diffusion (extracellular to periplasm) irreversible
   Maltose [extracellular space] → Maltose [periplasm]
   Genes: WP_074866182.1

15. Maltotriose transport via diffusion (extracellular to periplasm) irreversible
   Maltotriose [extracellular space] → Maltotriose [periplasm]
   Genes: WP_074866182.1

16. MaltotetraoseMaltotriose transport via diffusion (extracellular to periplasm) irreversible
   Maltotetraose [extracellular space] → Maltotetraose [periplasm]
   Genes: WP_074866182.1

17. Octadecanoate transport via facilitated irreversible diffusion (extracellular to periplasm)
   Octadecanoate (n-C18:0) [extracellular space] → Octadecanoate (n-C18:0) [periplasm]
   Genes: WP_074867805.1

18. Octadecenoate (n-C18:1) transport via facilitated irreversible diffusion (extracellular to periplasm)
   Octadecenoate (n-C18:1) [extracellular space] → Octadecenoate (n-C18:1) [periplasm]
   Genes: WP_074867805.1

19. Toluene  outer membrane porin transport
   Toluene [extracellular space] ⇌ Toluene [periplasm]
   Genes: WP_071872899.1 or WP_074870138.1

20. Tetradecanoate transport via facilitated irreversible diffusion (extracellular to periplasm)
   Tetradecanoate (n-C14:0) [extracellular space] → Tetradecanoate (n-C14:0) [periplasm]
   Genes: WP_074867805.1

21. Tetradecenoate transport via facilitated irreversible diffusion (extracellular to periplasm)
   Tetradecenoate (n-C14:1) [extracellular space] → Tetradecenoate (n-C14:1) [periplasm]
   Genes: WP_074867805.1

22. Novobiocin transport via diffusion (extracellular to periplasm)
   Novobiocin [extracellular space] ⇌ Novobiocin [periplasm]
   Genes: none (spontaneous)

23. Novobiocin transport via TolC system
   H+ [periplasm] + Novobiocin [periplasm] → H+ [cytosol] + Novobiocin [extracellular space]
   Genes: WP_071873403.1 and WP_074869784.1 and WP_074869785.1

24. Rifampin transport via diffusion (extracellular to periplasm)
   Rifampin [extracellular space] ⇌ Rifampin [periplasm]
   Genes: none (spontaneous)

25. Rifampin transport via TolC system
   H+ [periplasm] + Rifampin [periplasm] → H+ [cytosol] + Rifampin [extracellular space]
   Genes: WP_071873403.1 and WP_074869784.1 and WP_074869785.1

Genes: WP_074866182.1, WP_071870783.1, WP_071872899.1, WP_074870138.1, WP_074867031.1, WP_074867805.1, WP_071873403.1, WP_074869784.1, WP_074869785.1

Subsystem: Transport, Outer Membrane